Organism: Ursus americanus. Proteins placed by automatic annotation (unreviewed entries).

Member: deoxyhypusine monooxygenase (EC 1.14.99.29). Genes: DOHH (A0A452RRE6)
  [eIF5A protein]-deoxyhypusine + AH2 + O2 = [eIF5A protein]-hypusine + A + H2O [RHEA:14101]

Pathway: eIF5A hypusination (protein modification) in Ursus americanus.
